# Secondary bile acid biosynthesis - Adlercreutzia hattorii
KEGG pathway ahat00121
Organism: Adlercreutzia hattorii (Prokaryotes > Bacteria > Actinomycetota > Adlercreutzia)
Derived from the reference map by orthology, which does not show that the pathway is active here.
Class: Metabolism > Lipid metabolism

Genes
* ADCFC_09100: choloylglycine hydrolase [K01442; EC 3.5.1.24]
* ADCFC_10310: phenylacetic acid degradation protein [K01442; EC 3.5.1.24]
* ADCFC_06480: hypothetical protein [K22605; EC 1.1.1.392]
